FMN biosynthesis in Martinezella jaguaris

Class: Cofactor biosynthesis. Proteins placed by automatic annotation (unreviewed entries).

Sub-pathway: FMN from riboflavin (ATP route)
Step 1 of 1: riboflavin kinase (EC 2.7.1.26); FAD synthase (EC 2.7.7.2). Genes: CCGE525_04940 (A0A387FR66)
  riboflavin + ATP = FMN + ADP + H(+) [RHEA:14357]
  FMN + ATP + H(+) = FAD + diphosphate [RHEA:17237]
